Organism: Candidatus Methylacidithermus pantelleriae. Proteins placed by automatic annotation (unreviewed entries).

Sub-pathway: D-ribulose 5-phosphate from D-glucose 6-phosphate (oxidative stage)
Step 1 of 3: glucose-6-phosphate dehydrogenase (NADP(+)) (EC 1.1.1.49); glucose-6-phosphate dehydrogenase [NAD(P)(+)] (EC 1.1.1.363). Genes: zwf (MPNT_130008, A0A8J2FRP4)
  D-glucose 6-phosphate + NADP(+) = 6-phospho-D-glucono-1,5-lactone + NADPH + H(+) [RHEA:15841]
Step 2 of 3: 6-phosphogluconolactonase (EC 3.1.1.31). Genes: pgl (MPNT_20210, A0A8J2BSH0)
  6-phospho-D-glucono-1,5-lactone + H2O = 6-phospho-D-gluconate + H(+) [RHEA:12556]
Step 3 of 3: phosphogluconate dehydrogenase (NADP(+)-dependent, decarboxylating) (EC 1.1.1.44). Genes: pgd (MPNT_20211, A0A8J2BLK3)
  6-phospho-D-gluconate + NADP(+) = D-ribulose 5-phosphate + CO2 + NADPH [RHEA:10116]

Pathway: pentose phosphate pathway (carbohydrate degradation) in Candidatus Methylacidithermus pantelleriae.
